AGORA2 Polynesia massiliensis MS3: Folate metabolism
Organism: Polynesia massiliensis MS3
20 reactions and 16 genes.
Reactions are grouped by the subsystem they have in other AGORA2 strains.

reaction | equation | compartment | EC | gene rule | PMID
ADCS: 4-amino-4-deoxychorismate synthase | chorismate + L-glutamine => 4-amino-4-deoxychorismate + L-glutamate | cytoplasm | 2.6.1.85 | Polynesia_massiliensis_MS3.RAST.CDS.5497 or Polynesia_massiliensis_MS3.RAST.CDS.2422 | -
DHFS: dihydrofolate synthase | ATP + Dihydropteroate + L-glutamate => ADP + 7,8-Dihydrofolate + H+ + phosphate | cytoplasm | 6.3.2.12 | (Polynesia_massiliensis_MS3.RAST.CDS.5566 or Polynesia_massiliensis_MS3.RAST.CDS.2388) and (Polynesia_massiliensis_MS3.RAST.CDS.2388 or Polynesia_massiliensis_MS3.RAST.CDS.5566) | -
DHFOR2: dihydrofolate reductase | 7,8-Dihydrofolate + NADP+ <=> Folate + NADPH | cytoplasm | 1.5.1.3 | Polynesia_massiliensis_MS3.RAST.CDS.354 | -
DHFR: Dihydrofolate Reductase | 7,8-Dihydrofolate + H+ + NADPH <=> NADP+ + 5,6,7,8-Tetrahydrofolate | cytoplasm | 1.5.1.3 | Polynesia_massiliensis_MS3.RAST.CDS.354 | -
FPGS_tm: TetrahydrofolateL-glutamate gamma-ligase (ADP-forming) | ATP + L-glutamate + 5,6,7,8-Tetrahydrofolate => ADP + H+ + phosphate + Tetrahydrofolyl-[Glu](2) | cytoplasm | 6.3.2.17 | (Polynesia_massiliensis_MS3.RAST.CDS.2388 or Polynesia_massiliensis_MS3.RAST.CDS.5566) and (Polynesia_massiliensis_MS3.RAST.CDS.5566 or Polynesia_massiliensis_MS3.RAST.CDS.2388) | -
FTHFL: Formate-Tetrahydrofolate Ligase | ATP + Formate + 5,6,7,8-Tetrahydrofolate => 10-Formyltetrahydrofolate + ADP + phosphate | cytoplasm | 6.3.2.17 | Polynesia_massiliensis_MS3.RAST.CDS.3744 | -
FPGS7: Folylpolyglutamate Synthetase (10Fthf) | 10-Formyltetrahydrofolate + ATP + 4 L-glutamate => 10-formyltetrahydrofolate-[Glu](5) + ADP + 3 H2O + H+ + phosphate | cytoplasm | 6.3.2.17 | (Polynesia_massiliensis_MS3.RAST.CDS.5566 or Polynesia_massiliensis_MS3.RAST.CDS.2388) and (Polynesia_massiliensis_MS3.RAST.CDS.2388 or Polynesia_massiliensis_MS3.RAST.CDS.5566) | -
MTHFC: Methenyltetrahydrofolate Cyclohydrolase | H2O + 5,10-Methenyltetrahydrofolate <=> 10-Formyltetrahydrofolate + H+ | cytoplasm | 3.5.4.9 | Polynesia_massiliensis_MS3.RAST.CDS.3744 or (Polynesia_massiliensis_MS3.RAST.CDS.3743 and Polynesia_massiliensis_MS3.RAST.CDS.3743) | -
AKP1: alkaline phosphatase (Dihydroneopterin) | 7,8-dihydroneopterin 3-triphosphate(4-) + 3 H2O => Dihydroneopterin + 2 H+ + 3 phosphate | cytoplasm | 3.1.3.1 | Polynesia_massiliensis_MS3.RAST.CDS.1045 or Polynesia_massiliensis_MS3.RAST.CDS.4440 or Polynesia_massiliensis_MS3.RAST.CDS.5564 | -
DAPMDH: Meso-diaminopimelate D-dehydrogenase | meso-2,6-Diaminoheptanedioate + H2O + NADP+ <=> H+ + L-2-Amino-6-oxopimelate + NADPH + Ammonium | cytoplasm | 1.4.1.16 | Polynesia_massiliensis_MS3.RAST.CDS.6793 | -
DHPS: dihydropteroate synthase | 2-Amino-4-hydroxy-6-hydroxymethyl-7,8-dihydropteridine + 4-Aminobenzoate => Dihydropteroate + H2O | cytoplasm | 2.5.1.15 | Polynesia_massiliensis_MS3.RAST.CDS.5563 | -
FTHFCL: 5-Formethyltetrahydrofolate Cyclo-Ligase | 5-formyltetrahydrofolate(2-) + ATP => ADP + 5,10-Methenyltetrahydrofolate + phosphate | cytoplasm | 6.3.3.2 | Polynesia_massiliensis_MS3.RAST.CDS.3722 | -
MTHFD: Methylenetetrahydrofolate Dehydrogenase (NADP) | 5,10-Methylenetetrahydrofolate + NADP+ <=> 5,10-Methenyltetrahydrofolate + NADPH | cytoplasm | 1.5.1.5 | Polynesia_massiliensis_MS3.RAST.CDS.3743 and Polynesia_massiliensis_MS3.RAST.CDS.3743 | -
HPPK: 2-amino-4-hydroxy-6-hydroxymethyldihydropteridine diphosphokinase | 2-Amino-4-hydroxy-6-hydroxymethyl-7,8-dihydropteridine + ATP => 2-Amino-4-hydroxy-6-hydroxymethyl-7,8-dihydropteridine diphosphate + AMP + H+ | cytoplasm | 2.7.6.3 | Polynesia_massiliensis_MS3.RAST.CDS.5562 | -
FOLD3: dihydropteroate synthase | 2-Amino-4-hydroxy-6-hydroxymethyl-7,8-dihydropteridine diphosphate + 4-Aminobenzoate => Dihydropteroate + Diphosphate | cytoplasm | 2.5.1.15 | Polynesia_massiliensis_MS3.RAST.CDS.5563 | -
METFR: methylenetetrahydrofolate reductase NADPH2 | 5-Methyltetrahydrofolate + NADP+ <=> 2 H+ + 5,10-Methylenetetrahydrofolate + NADPH | cytoplasm | 1.5.1.20 | Polynesia_massiliensis_MS3.RAST.CDS.6245 | -
r0120: GTP 7, 8-8, 9-Dihydrolase | GTP + H2O => Formamidopyrimidine nucleoside triphosphate | cytoplasm | 3.5.4.16 | Polynesia_massiliensis_MS3.RAST.CDS.5565 | -
r0775: Formamidopyrimidine Nucleoside Triphosphate 7, 8-8, 9-Dihydrolase | Formamidopyrimidine nucleoside triphosphate + H2O => 2,5-Diaminopyrimidine nucleoside triphosphate + Formate + H+ | cytoplasm | 3.5.4.16 | Polynesia_massiliensis_MS3.RAST.CDS.5565 | -
r0777: GTP 7, 8-8, 9-Dihydrolase | 2,5-Diaminopyrimidine nucleoside triphosphate => 2,5-Diamino-6-(5-triphosphoryl-3,4-trihydroxy-2-oxopentyl)- amino-4-oxopyrimidine | cytoplasm | 3.5.4.16 | Polynesia_massiliensis_MS3.RAST.CDS.5565 | -
r0708: 2-Amino-4-Hydroxy-6- (Erythro-1, 2, 3-Trihydroxypropyl) Dihydropteridine Triphosphate 7, 8-8, 9-Dihydrolase | 7,8-dihydroneopterin 3-triphosphate(4-) + H2O => 2,5-Diamino-6-(5-triphosphoryl-3,4-trihydroxy-2-oxopentyl)- amino-4-oxopyrimidine | cytoplasm | 3.5.4.16 | Polynesia_massiliensis_MS3.RAST.CDS.5565 | -

Genes: Polynesia_massiliensis_MS3.RAST.CDS.5497, Polynesia_massiliensis_MS3.RAST.CDS.2422, Polynesia_massiliensis_MS3.RAST.CDS.1045, Polynesia_massiliensis_MS3.RAST.CDS.4440, Polynesia_massiliensis_MS3.RAST.CDS.5564, Polynesia_massiliensis_MS3.RAST.CDS.6793, Polynesia_massiliensis_MS3.RAST.CDS.354, Polynesia_massiliensis_MS3.RAST.CDS.5566, Polynesia_massiliensis_MS3.RAST.CDS.2388, Polynesia_massiliensis_MS3.RAST.CDS.5563, Polynesia_massiliensis_MS3.RAST.CDS.3722, Polynesia_massiliensis_MS3.RAST.CDS.3744, Polynesia_massiliensis_MS3.RAST.CDS.5562, Polynesia_massiliensis_MS3.RAST.CDS.6245, Polynesia_massiliensis_MS3.RAST.CDS.3743, Polynesia_massiliensis_MS3.RAST.CDS.5565